# Biosynthesis of enediyne antibiotics - Streptomyces platensis
KEGG pathway spla01059
Organism: Streptomyces platensis (Prokaryotes > Bacteria > Actinomycetota > Streptomyces)
Projected from a reference pathway through KEGG orthologs, so not all of it need apply to this organism.
Only part of this genome's gene assignments is listed here.
Class: Metabolism > Metabolism of terpenoids and polyketides

Reactions:
- 2-Hydroxy-5-methyl-1-naphthoate => 2,7-Dihydroxy-5-methyl-1-naphthoate. 2-Hydroxy-5-methyl-1-naphthoate + 2 Reduced ferredoxin + 2 H+ + Oxygen <=> 2,7-Dihydroxy-5-methyl-1-naphthoate + 2 Oxidized ferredoxin + H2O (R10796, EC 1.14.15.31). Catalysed by 2-hydroxy-5-methyl-1-naphthoate 7-hydroxylase: CP981_12975.

Other genes on the map:
- CP981_07580: epoxide hydrolase [K21159]
